Pyridoxal 5'-phosphate salvage in Leifsonia aquatica

Class: Cofactor metabolism. Proteins placed by automatic annotation (unreviewed entries).

Sub-pathway: pyridoxal 5'-phosphate from pyridoxal
Step 1 of 1: pyridoxal kinase (EC 2.7.1.35). Genes: pdxY (FHX33_001396, A0A7W4UUR4)
  pyridoxal + ATP = pyridoxal 5'-phosphate + ADP + H(+) [RHEA:10224]
